Organism: Cyanobacterium aponinum PCC 10605, genome GCF_000317675.1 (Cyanobacteriota); 1 of 7 orthologous groups of one pathway present.

- NqrB, Na+-transporting NADH:ubiquinone oxidoreductase, subunit NqrB (COG1805; EC 7.2.1.1): CYAN10605_RS14620 (WP_015220719.1, 285 aa)
Not found in this genome: NqrA (COG1726), NqrC (COG2869), NqrD (COG1347), NqrE (COG2209), NqrF (COG2871), NqrM (COG2991)

Pathway or system: Na+-translocating NADH dehydrogenase.
